Pathway: Selenocompound metabolism - Ereboglobus luteus
KEGG pathway elut00450
Organism: Ereboglobus luteus (Prokaryotes > Bacteria > Verrucomicrobiota > Ereboglobus)
The steps and any description are KEGG's general ones. This genome's genes are matched to them by orthology.
Class: Metabolism > Metabolism of other amino acids

[Reactions]
* L-Selenocysteine => L-Alanine + Hydrogen selenide. L-Selenocysteine + Reduced acceptor <=> Hydrogen selenide + L-Alanine + Acceptor (R03599, EC 4.4.1.16). Catalysed by cysteine desulfurase / selenocysteine lyase: CKA38_03895.
* L-Selenocystathionine => Selenohomocysteine. L-Selenocystathionine + H2O <=> Selenohomocysteine + Ammonia + Pyruvate (R04941, EC 4.4.1.13). Catalysed by cysteine-S-conjugate beta-lyase: CKA38_01850.
* Selenohomocysteine => L-Selenomethionine. Selenohomocysteine + 5-Methyltetrahydropteroyltri-L-glutamate <=> L-Selenomethionine + Tetrahydropteroyltri-L-glutamate (R09365, EC 2.1.1.13). Catalysed by 5-methyltetrahydrofolate--homocysteine methyltransferase: metH (CKA38_04745), CKA38_11675.
* L-Selenomethionine => Selenomethionyl-tRNA(Met). ATP + L-Selenomethionine + tRNA(Met) <=> AMP + Diphosphate + Selenomethionyl-tRNA(Met) (R04773, EC 6.1.1.10). Catalysed by methionyl-tRNA synthetase: CKA38_03180.
* Selenite => Hydrogen selenide. Hydrogen selenide + 3 NADP+ + 3 H2O <=> Selenite + 3 NADPH + 5 H+ (R03596, EC 1.8.1.9). Catalysed by thioredoxin reductase (NADPH): trxB (CKA38_04510).
* Methylselenic acid => Methaneselenol. 2 NADPH + 2 H+ + Methylselenic acid <=> 2 NADP+ + 2 H2O + Methaneselenol (R09372, EC 1.8.1.9). Catalysed by thioredoxin reductase (NADPH): trxB.
